Organism: Oryza sativa Kitaake
Source: MapMan bin assignment (PLAZA 5.0)

Genes assigned to this bin (1):
- OsKitaake03g421000

MapMan bin: DNA damage response > nonhomologous end-joining (NHEJ) repair > Ku70-Ku80 helicase complex > component KU80
Identifier: 14.4.1.2
Parent bin: DNA damage response > nonhomologous end-joining (NHEJ) repair > Ku70-Ku80 helicase complex
